Organism: Leptotrichia shahii. Proteins placed by automatic annotation (unreviewed entries).

Sub-pathway: L-histidine from 5-phospho-alpha-D-ribose 1-diphosphate
Step 1 of 9: ATP phosphoribosyltransferase (EC 2.4.2.17). Genes: hisG (JCM16776_0994, A0A510JNG1)
  1-(5-phospho-beta-D-ribosyl)-ATP + diphosphate = 5-phospho-alpha-D-ribose 1-diphosphate + ATP [RHEA:18473]
Step 3 of 9: phosphoribosyl-AMP cyclohydrolase (EC 3.5.4.19); phosphoribosyl-ATP diphosphatase (EC 3.6.1.31). Genes: hisI (JCM16776_1005, A0A510JQY2)
  1-(5-phospho-beta-D-ribosyl)-5'-AMP + H2O = 1-(5-phospho-beta-D-ribosyl)-5-[(5-phospho-beta-D-ribosylamino)methylideneamino]imidazole-4-carboxamide [RHEA:20049]
  1-(5-phospho-beta-D-ribosyl)-ATP + H2O = 1-(5-phospho-beta-D-ribosyl)-5'-AMP + diphosphate + H(+) [RHEA:22828]
Step 4 of 9: 1-(5-phosphoribosyl)-5-[(5-phosphoribosylamino)methylideneamino]imidazole-4-carboxamide isomerase (EC 5.3.1.16). Genes: hisA (JCM16776_1002, A0A510JN65)
  1-(5-phospho-beta-D-ribosyl)-5-[(5-phospho-beta-D-ribosylamino)methylideneamino]imidazole-4-carboxamide = 5-[(5-phospho-1-deoxy-D-ribulos-1-ylimino)methylamino]-1-(5-phospho-beta-D-ribosyl)imidazole-4-carboxamide [RHEA:15469]
Step 5 of 9: imidazole glycerol-phosphate synthase (EC 4.3.2.10). Genes: hisF (JCM16776_1003, A0A510JT60)
  5-[(5-phospho-1-deoxy-D-ribulos-1-ylimino)methylamino]-1-(5-phospho-beta-D-ribosyl)imidazole-4-carboxamide + L-glutamine = D-erythro-1-(imidazol-4-yl)glycerol 3-phosphate + 5-amino-1-(5-phospho-beta-D-ribosyl)imidazole-4-carboxamide + L-glutamate + H(+) [RHEA:24793]
Step 5 of 9: imidazole glycerol-phosphate synthase (EC 4.3.2.10); glutaminase (EC 3.5.1.2). Genes: hisH (JCM16776_1000, A0A510JN78)
  5-[(5-phospho-1-deoxy-D-ribulos-1-ylimino)methylamino]-1-(5-phospho-beta-D-ribosyl)imidazole-4-carboxamide + L-glutamine = D-erythro-1-(imidazol-4-yl)glycerol 3-phosphate + 5-amino-1-(5-phospho-beta-D-ribosyl)imidazole-4-carboxamide + L-glutamate + H(+) [RHEA:24793]
  L-glutamine + H2O = L-glutamate + NH4(+) [RHEA:15889]
Step 6 of 9: imidazoleglycerol-phosphate dehydratase (EC 4.2.1.19). Genes: hisB (JCM16776_0998, A0A510JN89)
  D-erythro-1-(imidazol-4-yl)glycerol 3-phosphate = 3-(imidazol-4-yl)-2-oxopropyl phosphate + H2O [RHEA:11040]
Step 7 of 9: histidinol-phosphate transaminase (EC 2.6.1.9). Genes: hisC (JCM16776_0997, A0A510JNS2)
  L-histidinol phosphate + 2-oxoglutarate = 3-(imidazol-4-yl)-2-oxopropyl phosphate + L-glutamate [RHEA:23744]
Step 8 of 9: histidinol-phosphatase (EC 3.1.3.15). Genes: JCM16776_0689 (A0A510JMB3), JCM16776_1006 (A0A510JNJ2), JCM16776_1255 (A0A510JRJ1)
  L-histidinol phosphate + H2O = L-histidinol + phosphate [RHEA:14465]
Step 9 of 9: histidinol dehydrogenase (EC 1.1.1.23). Genes: hisD (JCM16776_0995, A0A510JQX5)
  L-histidinol + 2 NAD(+) + H2O = L-histidine + 2 NADH + 3 H(+) [RHEA:20641]

Pathway: L-histidine biosynthesis (amino-acid biosynthesis) in Leptotrichia shahii.
